D-ribose degradation in Chitinilyticum piscinae

Class: Carbohydrate metabolism. Proteins placed by automatic annotation (unreviewed entries).

Sub-pathway: D-ribose 5-phosphate from beta-D-ribopyranose
Step 1 of 2: D-ribose pyranase (EC 5.4.99.62). Genes: rbsD (INR99_13080, A0A8J7FLI1)
  beta-D-ribopyranose = beta-D-ribofuranose [RHEA:25432]
Step 2 of 2: ribokinase (EC 2.7.1.15). Genes: rbsK (INR99_13075, A0A8J7FNW1)
  D-ribose + ATP = D-ribose 5-phosphate + ADP + H(+) [RHEA:13697]
